1,6-anhydro-N-acetylmuramate degradation in Pseudomonas laurylsulfatiphila

Class: Amino-sugar metabolism. Proteins placed by automatic annotation (unreviewed entries).

Member: anhydro-N-acetylmuramic acid kinase (EC 2.7.1.170). Genes: anmK (CD175_18070, A0A2S6FH32)
  1,6-anhydro-N-acetyl-beta-muramate + ATP + H2O = N-acetyl-D-muramate 6-phosphate + ADP + H(+) [RHEA:24952]
